KBase model GCF_000025685.1: Galactose metabolism
Organism: Haloferax volcanii DS2
7 reactions and 12 genes.
The model file names no subsystems; reactions are grouped by the subsystem or pathway that their identifiers have in BiGG, VMH, KEGG or MetaCyc, so a group may be only a fragment of its pathway.

- ATP + D-Tagatose 6-phosphate ⇌ ADP + H+ + D-Tagatose 1,6-biphosphate in the cytosol. ATP:D-tagatose-6-phosphate 1-phosphotransferase (EC 2.7.1.11, 2.7.1.144, 2.7.1.56), encoded by pfkB [HVO_RS11940].
- UDP-glucose ⇌ UDP-galactose in the cytosol. UDPglucose 4-epimerase (EC 5.1.3.2), encoded by azf [HVO_RS07175] and HVO_RS14515 and HVO_RS00150 and HVO_RS12275 and HVO_RS04210 and HVO_RS07605 and HVO_RS06280 and HVO_RS00465 and HVO_RS10335.
- H2O + Stachyose → Galactose + Melitose in the cytosol. a-galactosidase (stachyose) (EC 3.2.1.22), encoded by HVO_RS01655.
- H2O + Melibiose ⇌ D-Glucose + Galactose in the cytosol. melibiose galactohydrolase (EC 3.2.1.22), encoded by HVO_RS01655.
- ATP + Galactose ⇌ ADP + H+ + D-Galactose 1-phosphate in the cytosol. ATP:D-galactose 1-phosphotransferase (EC 2.7.1.6), encoded by galK [HVO_RS11880].
- H2O + Melitose → Sucrose + Galactose in the cytosol. Raffinose galactohydrolase (EC 3.2.1.22), encoded by HVO_RS01655.
- H2O + Manninotriose → Galactose + Melibiose in the cytosol. rxn03838 (EC 3.2.1.22), encoded by HVO_RS01655.

Genes: pfkB, azf, HVO_RS14515, HVO_RS00150, HVO_RS12275, HVO_RS04210, HVO_RS07605, HVO_RS06280, HVO_RS00465, HVO_RS10335, HVO_RS01655, galK